Pyridoxine 5'-phosphate biosynthesis in Anaplasma centrale str. Israel

Class: Cofactor biosynthesis. Proteins placed by automatic annotation (unreviewed entries).

Sub-pathway: pyridoxine 5'-phosphate from D-erythrose 4-phosphate
Step 5 of 5: pyridoxine 5'-phosphate synthase (EC 2.6.99.2). Genes: pdxJ (ACIS_00866, D1ASE0)
  3-amino-2-oxopropyl phosphate + 1-deoxy-D-xylulose 5-phosphate = pyridoxine 5'-phosphate + phosphate + 2 H2O + H(+) [RHEA:15265]
